Organism: Gordonia lacunae. Proteins placed by automatic annotation (unreviewed entries).

Member: UDP-glucose 4-epimerase (EC 5.1.3.2). Genes: CA982_16220 (A0A2C9ZIR5)
  UDP-alpha-D-glucose = UDP-alpha-D-galactose [RHEA:22168]

Pathway: galactose metabolism (carbohydrate metabolism) in Gordonia lacunae.
